Pathway: Cytoskeleton in muscle cells - Mycteria americana (wood stork)
KEGG pathway mame04820
Organism: Mycteria americana (wood stork) (Eukaryotes > Animals > Birds > other Neoaves)
Genes are placed on KEGG's reference pathway by orthology. The organism may not use every step.
Only part of this genome's gene assignments is listed here.
Class: Cellular Processes > Cell motility

Genes:
- AMPD3 (142410144): AMP deaminase [K01490; EC 3.5.4.6]
- AMPD2 (142419055): AMP deaminase [K01490; EC 3.5.4.6]
- AMPD1 (142419244): AMP deaminase [K01490; EC 3.5.4.6]
- ATP1B2 (142403328): sodium/potassium-transporting ATPase subunit beta [K01540]
- ATP1B3 (142412300): sodium/potassium-transporting ATPase subunit beta [K01540]
- ATP1B1 (142415312): sodium/potassium-transporting ATPase subunit beta [K01540]
- ATP1B4 (142415354): sodium/potassium-transporting ATPase subunit beta [K01540]
- ENO2 (142413943): enolase 1/2/3 [K01689; EC 4.2.1.11]
- ENO1 (142418646): enolase 1/2/3 [K01689; EC 4.2.1.11]
- FMN2 (142407014): formin 2 [K02184]
- DAAM2 (142407111): dishevelled associated activator of morphogenesis [K04512]
- DAAM1 (142410748): dishevelled associated activator of morphogenesis [K04512]
- DCN (142407406): decorin [K04660]
- LAMA1 (142406039): laminin, alpha 1/2 [K05637]
- LAMA2 (142407542): laminin, alpha 1/2 [K05637]
- 142411564: actin beta/gamma 1 [K05692]
- ACTB (142415907): actin beta/gamma 1 [K05692]
- ACTG1 (142417623): actin beta/gamma 1 [K05692]
- VCL (142411336): vinculin [K05700]
- FN1 (142414263): fibronectin 1 [K05717]
- ITGB1 (142405316): integrin beta 1 [K05719]
- MYL1 (142414831): myosin light chain 1 [K05738]
- DIAPH2 (142415301): diaphanous 2 [K05741]
- DIAPH3 (142402823): diaphanous 3 [K05745]
- SPTAN1 (142418200): spectrin alpha, non-erythrocytic (fodrin) [K06114]
- 142403767: spectrin beta, non-erythrocytic 1/4/5 [K06115]
- SPTBN1 (142407467): spectrin beta, non-erythrocytic 1/4/5 [K06115]
- SPTBN5 (142409865): spectrin beta, non-erythrocytic 1/4/5 [K06115]
- COL1A2 (142405430): collagen type I alpha [K06236]
- COL1A1 (142419637): collagen type I alpha [K06236]
- COL4A4 (142412317): collagen type IV alpha [K06237]
- COL4A3 (142413078): collagen type IV alpha [K06237]
- COL4A6 (142415103): collagen type IV alpha [K06237]
- COL4A5 (142415111): collagen type IV alpha [K06237]
- COL4A2 (142421296): collagen type IV alpha [K06237]
- COL4A1 (142421310): collagen type IV alpha [K06237]
- 142406484: collagen type VI alpha [K06238]
- COL6A1 (142414646): collagen type VI alpha [K06238]
- COL6A2 (142414822): collagen type VI alpha [K06238]
- COL6A3 (142414832): collagen type VI alpha [K06238]
- AGRN (142418422): agrin [K06254]
- HSPG2 (142418553): basement membrane-specific heparan sulfate proteoglycan core protein [K06255]
- SDC1 (142408001): syndecan 1 [K06257]
- DAG1 (142415801): dystroglycan 1 [K06265]
- TLN2 (142411619): talin [K06271]
- TLN1 (142422052): talin [K06271]
- ZYX (142413812): zyxin [K06273]
- ITGA2B (142419820): integrin alpha 2B [K06476]
- ITGA1 (142421611): integrin alpha 1 [K06480]
- ITGA2 (142421625): integrin alpha 2 [K06481]
- ITGA3 (142419697): integrin alpha 3 [K06482]
- ITGA4 (142414362): integrin alpha 4 [K06483]
- ITGA6 (142414429): integrin alpha 6 [K06485]
- ITGAV (142414606): integrin alpha V [K06487]
- ITGB3 (142419887): integrin beta 3 [K06493]
- ITGB4 (142417819): integrin beta 4 [K06525]
- ITGA7 (142421005): integrin alpha 7 [K06583]
- ITGA8 (142405385): integrin alpha 8 [K06584]
- ITGA9 (142405691): integrin alpha 9 [K06585]
- ITGA10 (142420820): integrin alpha 10 [K06586]
- ITGA11 (142411853): integrin alpha 11 [K06587]
- ITGB5 (142414459): integrin beta 5 [K06588]
- ITGB6 (142414499): integrin beta 6 [K06589]
- ITGB7 (142420956): integrin beta 7 [K06590]
- ITGB8 (142405477): integrin beta 8 [K06591]
- VCAN (142402742): versican core protein [K06793]
- FBN1 (142411712): fibrillin 1 [K06825]
- NID1 (142407005): nidogen (entactin) [K06826]
- NID2 (142410794): nidogen (entactin) [K06826]
- DSG2 (142406106): desmoglein 2 [K07597]
- VIM (142405372): vimentin [K07606]
- DES (142414662): desmin [K07610]
- 142411014: lamin B [K07611]
- LMNB2 (142420230): lamin B [K07611]
- LMNB1 (142421975): lamin B [K07611]
- COL9A1 (142407665): collagen type IX alpha [K08131]
- COL9A3 (142416990): collagen type IX alpha [K08131]
- COL9A2 (142419351): collagen type IX alpha [K08131]
- CAPN3 (142410367): calpain-3 [K08573; EC 3.4.22.54]
- ANK3 (142411403): ankyrin-3 [K09259]
- TPM3 (142420938): tropomyosin 3 [K09290]
- CSRP2 (142406983): cysteine and glycine-rich protein [K09377]
- CSRP3 (142409658): cysteine and glycine-rich protein [K09377]
- CSRP1 (142419223): cysteine and glycine-rich protein [K09377]
- JUP (142419658): junction plakoglobin [K10056]
- MYL2 (142416475): myosin regulatory light chain 2 [K10351]
- MYH9 (142409698): myosin heavy chain 9/10/11/14 [K10352]
- MYH11 (142416186): myosin heavy chain 9/10/11/14 [K10352]
- MYH10 (142417910): myosin heavy chain 9/10/11/14 [K10352]
- ACTA1 (142406970): actin, alpha skeletal muscle [K10354]
- CAPZA3 (142404281): F-actin-capping protein subunit alpha [K10364]
- CAPZA2 (142405694): F-actin-capping protein subunit alpha [K10364]
- CAPZA1 (142419179): F-actin-capping protein subunit alpha [K10364]
- CAPZB (142418689): F-actin-capping protein subunit beta [K10365]
- DMD (142418584): dystrophin [K10366]
- TMOD1 (142402715): tropomodulin [K10370]
- 142411696: tropomodulin [K10370]
- 142411697: tropomodulin [K10370]
- TMOD4 (142420794): tropomodulin [K10370]
- TPM1 (142411622): tropomyosin 1 [K10373]
- TPM2 (142402629): tropomyosin 2 [K10374]
- TPM4 (142420304): tropomyosin 4 [K10375]
- DSP (142405824): desmoplakin [K10381]
- PLEC (142404005): plectin [K10388]
- TRIM54 (142407877): tripartite motif-containing protein 54 [K10653]
- TRIM55 (142406178): tripartite motif-containing protein 55 [K10654]
- TRIM63 (142419298): tripartite motif-containing protein 63 [K10655; EC 2.3.2.27]
- TNNC2 (142416919): troponin C, skeletal muscle [K12042]
- TNNI2 (142410230): troponin I, fast skeletal muscle [K12043]
- TNNT2 (142418998): troponin T, cardiac muscle [K12045]
- TNNT3 (142409854): troponin T, fast skeletal muscle [K12046]
- 142409651: actin, alpha cardiac muscle [K12314]
- ACTC1 (142409750): actin, alpha cardiac muscle [K12314]
- ACTG2 (142420191): actin, gamma-enteric smooth muscle [K12315]
- MYBPC1 (142420817): myosin-binding protein C, slow-type [K12557]
- SGCD (142413413): delta-sarcoglycan [K12563]
- SGCG (142404294): gamma-sarcoglycan [K12564]
- SGCA (142419720): alpha-sarcoglycan [K12565]
- SGCB (142409051): beta-sarcoglycan [K12566]
- 142414557: titin [K12567; EC 2.7.11.1]
- MYBPC3 (142410306): myosin-binding protein C, cardiac-type [K12568]
- LMNA (142420929): lamin A/C [K12641]
- PKP2 (142410690): plakophilin 2 [K12642]
- MYL3 (142406544): myosin light chain 3 [K12749]
- MYL4 (142419881): myosin light chain 4 [K12750]
- MYL7 (142419976): myosin regulatory light chain 7 [K12754]
- MYL9 (142417010): myosin regulatory light chain 9 [K12755]
- FHL2 (142420670): four and a half LIM domains protein 2 [K14380]
- SDC3 (142419432): syndecan 3 [K16337]
- SDC4 (142416974): syndecan 4 [K16338]
- THBS1 (142410443): thrombospondin 1 [K16857]
- FBLN1 (142412373): fibulin 1/2 [K17307]
- FBLN2 (142415418): fibulin 1/2 [K17307]
- OBSCN (142405222): obscurin-RhoGEF [K17531; EC 2.7.11.1]
- 142403265: myosin heavy chain 6/7 [K17751]
- NEB (142414449): nebulin [K18267]
- SYNE1 (142408447): nesprin-1 [K19326]
- SYNE2 (142410725): nesprin-2 [K19346]
- SUN2 (142409256): SUN domain-containing protein 1/2 [K19347]
- SUN1 (142416291): SUN domain-containing protein 1/2 [K19347]
- LBR (142407244): Delta14-sterol reductase (lamin-B receptor) [K19532; EC 1.3.1.70]
- PDLIM5 (142409277): PDZ and LIM domain protein 5/6/7 [K19867]
- LDB3 (142411390): PDZ and LIM domain protein 5/6/7 [K19867]
- PDLIM7 (142414113): PDZ and LIM domain protein 5/6/7 [K19867]
- MYOT (142413604): myotilin [K19875]
- TCAP (142419825): telethonin [K19879]
- ACTN2 (142407011): actinin alpha 2/3 [K21073]
- ANKRD1 (142411269): ankyrin repeat domain-containing protein 1 [K21433]
- SYNE3 (142410636): nesprin-3 [K21761]
- MYPN (142411422): myopalladin [K22028]
- LMOD2 (142404579): leiomodin [K22030]
- LMOD3 (142415472): leiomodin [K22030]
- LMOD1 (142419215): leiomodin [K22030]
- SSPN (142412091): sarcospan [K22194]
- FBN2 (142402701): fibrillin 2/3 [K23342]
- 142420550: fibrillin 2/3 [K23342]
- PDLIM3 (142409100): PDZ and LIM domain protein 1/2/3/4 [K23353]
- PDLIM1 (142411319): PDZ and LIM domain protein 1/2/3/4 [K23353]
- PDLIM4 (142413387): PDZ and LIM domain protein 1/2/3/4 [K23353]
- PDLIM2 (142420112): PDZ and LIM domain protein 1/2/3/4 [K23353]
- SPTBN2 (142421483): spectrin beta, non-erythrocytic 2 [K23932]
- FMNL2 (142414281): formic-like protein [K23957]
- FMNL1 (142419798): formic-like protein [K23957]
- FMNL3 (142421084): formic-like protein [K23957]
- INF2 (142410701): inverted formin-2 [K23958]
- 142410702: inverted formin-2 [K23958]
- SNTA1 (142417104): alpha-syntrophin [K24063]
- SNTB1 (142406381): beta-syntrophin [K24064]
- SNTB2 (142414187): beta-syntrophin [K24064]
- SYNPO2 (142409529): synaptopodin-2 [K24066]
- MYH7B (142416855): myosin-7B [K24220]
- 142417868: myosin heavy chain, skeletal muscle, adult [K24220]
- 142417957: myosin heavy chain, skeletal muscle, adult-like [K24220]
- FHL3 (142419437): four and a half LIM domains protein 3 [K24414]
- NRAP (142411143): nebulin-related-anchoring protein [K24421]
- MYBPH (142418947): myosin-binding protein H [K24494]
- MYOM1 (142406050): myomesin [K24495]
- MYOM2 (142408075): myomesin [K24495]
- MYOM3 (142419459): myomesin [K24495]
- NEBL (142406472): nebulette [K25865]
- DTNA (142406115): dystrobrevin alpha [K26998]
- SGCE (142405432): epsilon-sarcoglycan [K27061]
- SGCZ (142408639): zeta-sarcoglycan [K27062]
- XIRP1 (142405252): xin actin-binding repeat-containing protein [K27381]
- FLNC (142404552): filamin-C [K27393]
- TMEM43 (142415382): transmembrane protein 43 [K27488]
